Pathway: Biosynthesis of various plant secondary metabolites - Bombiscardovia nodaiensis
KEGG pathway bnk00999
Organism: Bombiscardovia nodaiensis (Prokaryotes > Bacteria > Actinomycetota > Bombiscardovia)
The steps and any description are KEGG's general ones. This genome's genes are matched to them by orthology.
Only part of this genome's gene assignments is listed here.
Class: Metabolism > Biosynthesis of other secondary metabolites

[Reactions]
  L-Methionine => S-Adenosyl-L-methionine. Orthophosphate + Diphosphate + S-Adenosyl-L-methionine <=> ATP + L-Methionine + H2O (R00177, EC 2.5.1.6). Catalysed by S-adenosylmethionine synthetase: metK (KIM372_06400).
  cis-beta-D-Glucosyl-2-hydroxycinnamate => cis-2-Hydroxycinnamate. cis-beta-D-Glucosyl-2-hydroxycinnamate + H2O <=> cis-2-Hydroxycinnamate + D-Glucose (R04998, EC 3.2.1.21). Catalysed by beta-glucosidase: KIM372_03800, bglX (KIM372_12610); beta-glucosidase: KIM372_01980, KIM372_17030.
